One carbon pool by folate - Microcystis panniformis
KEGG pathway mpk00670
Organism: Microcystis panniformis (Prokaryotes > Bacteria > Cyanobacteriota > Microcystis)
The steps and any description are KEGG's general ones. This genome's genes are matched to them by orthology.
Class: Metabolism > Metabolism of cofactors and vitamins

[Reactions]
5,10-Methylenetetrahydrofolate <=> 5,10-Methenyltetrahydrofolate. 5,10-Methylenetetrahydrofolate + NADP+ <=> 5,10-Methenyltetrahydrofolate + NADPH (R01220, EC 1.5.1.5). Catalysed by methylenetetrahydrofolate dehydrogenase (NADP+) / methenyltetrahydrofolate cyclohydrolase: VL20_5921.
5,10-Methenyltetrahydrofolate <=> 10-Formyltetrahydrofolate. 5,10-Methenyltetrahydrofolate + H2O <=> 10-Formyltetrahydrofolate + H+ (R01655, EC 3.5.4.9). Catalysed by methylenetetrahydrofolate dehydrogenase (NADP+) / methenyltetrahydrofolate cyclohydrolase: VL20_5921.
5-Methyltetrahydrofolate <=> Tetrahydrofolate. 5-Methyltetrahydrofolate + L-Homocysteine <=> Tetrahydrofolate + L-Methionine (R00946, EC 2.1.1.13). Catalysed by 5-methyltetrahydrofolate--homocysteine methyltransferase: VL20_5030.
Tetrahydrofolate <=> 5,10-Methylenetetrahydrofolate. [Protein]-S8-aminomethyldihydrolipoyllysine + Tetrahydrofolate <=> Dihydrolipoylprotein + 5,10-Methylenetetrahydrofolate + Ammonia (R04125, EC 2.1.2.10). Catalysed by glycine cleavage system T protein (aminomethyltransferase): VL20_658.
5,10-Methylenetetrahydrofolate <=> Dihydrofolate. dUMP + 5,10-Methylenetetrahydrofolate <=> Dihydrofolate + dTMP (R02101, EC 2.1.1.45). Catalysed by thymidylate synthase: VL20_2755.
5,10-Methylenetetrahydrofolate => 5-Methyltetrahydrofolate. 5-Methyltetrahydrofolate + NAD+ <=> 5,10-Methylenetetrahydrofolate + NADH + H+ (R07168, EC 1.5.1.54). Catalysed by methylenetetrahydrofolate reductase (NADH): VL20_3785.
5,10-Methenyltetrahydrofolate => Folinic acid. Folinic acid <=> 5,10-Methenyltetrahydrofolate + H2O (R02300, EC 2.1.2.10). Catalysed by glycine cleavage system T protein (aminomethyltransferase): VL20_658.
Folinic acid => 5,10-Methenyltetrahydrofolate. ATP + Folinic acid + H+ <=> ADP + Orthophosphate + 5,10-Methenyltetrahydrofolate (R02301, EC 6.3.3.2). Catalysed by 5-formyltetrahydrofolate cyclo-ligase: VL20_1407.
5,10-Methenyltetrahydrofolate => Tetrahydrofolate. 5'-Phosphoribosylglycinamide + 5,10-Methenyltetrahydrofolate + H2O <=> 5'-Phosphoribosyl-N-formylglycinamide + Tetrahydrofolate (R04326, EC 2.1.2.2). Catalysed by phosphoribosylglycinamide formyltransferase 1: VL20_2152.
10-Formyltetrahydrofolate => Tetrahydrofolate. 10-Formyltetrahydrofolate + H2O <=> Formate + Tetrahydrofolate (R00944, EC 3.5.1.10). Catalysed by formyltetrahydrofolate deformylase: VL20_1529.
10-Formyltetrahydrofolate => Tetrahydrofolate. L-Methionyl-tRNA + 10-Formyltetrahydrofolate <=> Tetrahydrofolate + N-Formylmethionyl-tRNA (R03940, EC 2.1.2.9). Catalysed by methionyl-tRNA formyltransferase: VL20_1550.
10-Formyltetrahydrofolate <=> Tetrahydrofolate. 10-Formyltetrahydrofolate + 5'-Phosphoribosylglycinamide <=> Tetrahydrofolate + 5'-Phosphoribosyl-N-formylglycinamide (R04325, EC 2.1.2.2). Catalysed by phosphoribosylglycinamide formyltransferase 1: VL20_2152.
10-Formyltetrahydrofolate <=> Tetrahydrofolate. 10-Formyltetrahydrofolate + 1-(5'-Phosphoribosyl)-5-amino-4-imidazolecarboxamide <=> Tetrahydrofolate + 1-(5'-Phosphoribosyl)-5-formamido-4-imidazolecarboxamide (R04560, EC 2.1.2.3). Catalysed by phosphoribosylaminoimidazolecarboxamide formyltransferase / IMP cyclohydrolase: VL20_2126.

[Modules complete in this genome]
Glycine cleavage system (M00621)
